Amino acids and related molecules in Methylacidiphilum kamchatkense Kam1
Subsystem of EMBL GEMs Methylacidiphilum kamchatkense Kam1, a genome-scale metabolic model of Methylacidiphilum kamchatkense Kam1. It holds 5 reactions and 4 genes.
The model file names no subsystems; reactions are grouped by the subsystem or pathway that their identifiers have in BiGG, VMH, KEGG or MetaCyc, so a group may be only a fragment of its pathway.

1. Imidazole glycerol 3 phosphate synthase, EC 2.4.2.-, 4.1.3.-, 4.3.2.
   L-Glutamine + 5-[(5-phospho-1-deoxyribulos-1-ylamino)methylideneamino]-1-(5-phosphoribosyl)imidazole-4-carboxamide -> 5-Amino-1-(5-Phospho-D-ribosyl)imidazole-4-carboxamide + D-erythro-1-(Imidazol-4-yl)glycerol 3-phosphate + L-Glutamate + 2 H+  (cytosol)
   Genes: WP_039721430.1

2. Imidazoleglycerol phosphate dehydratase, EC 4.2.1.19
   D-erythro-1-(Imidazol-4-yl)glycerol 3-phosphate + H+ -> H2O + 3-(Imidazol-4-yl)-2-oxopropyl phosphate  (cytosol)
   Genes: WP_079254250.1

3. Histidinol phosphate transaminase, EC 2.6.1.9
   L-Glutamate + 3-(Imidazol-4-yl)-2-oxopropyl phosphate -> 2-Oxoglutarate + H+ + L-Histidinol phosphate  (cytosol)
   Genes: WP_039720885.1

4. Ornithine transaminase, EC 2.6.1.13
   2-Oxoglutarate + L Ornithine -> L-Glutamate + L-Glutamate 5-semialdehyde  (cytosol)

5. Ornithine carbamoyltransferase, EC 2.1.3.3
   Carbamoyl phosphate + L Ornithine <-> L-Citrulline + H+ + Phosphate  (cytosol)
   Genes: WP_039722145.1

Genes: WP_039720885.1, WP_039721430.1, WP_079254250.1, WP_039722145.1